Pathway: Lysosome - Callithrix jacchus (white-tufted-ear marmoset)
KEGG pathway cjc04142
Organism: Callithrix jacchus (white-tufted-ear marmoset) (Eukaryotes > Animals > Mammals > Primates)
Genes are placed on KEGG's reference pathway by orthology. The organism may not use every step.
Class: Cellular Processes > Transport and catabolism

Lysosomes are membrane-delimited organelles in animal cells serving as the cell's main digestive compartment to which all sorts of macromolecules are delivered for degradation. They contain more than 40 hydrolases in an acidic environment (pH of about 5). After synthesis in the ER, lysosomal enzymes are decorated with mannose-6-phosphate residues, which are recognized by mannose-6-phosphate receptors in the trans-Golgi network. They are packaged into clathrin-coated vesicles and are transported to late endosomes. Substances for digestion are acquired by the lysosomes via a series of processes including endocytosis, phagocytosis, and autophagy.

Genes:
- PIKFYVE (100415724): 1-phosphatidylinositol 3-phosphate 5-kinase isoform X6 [K00921; EC 2.7.1.150]
- LIPA (100398767): lysosomal acid lipase/cholesteryl ester hydrolase [K01052; EC 3.1.1.13]
- PPT1 (100403808): palmitoyl-protein thioesterase 1 [K01074; EC 3.1.2.22]
- PPT2 (100413646): lysosomal thioesterase PPT2 isoform X1 [K01074; EC 3.1.2.22]
- NAGPA (100399724): N-acetylglucosamine-1-phosphodiester alpha-N-acetylglucosaminidase isoform X1 [K01125; EC 3.1.4.45]
- GALNS (100389028): N-acetylgalactosamine-6-sulfatase isoform X1 [K01132; EC 3.1.6.4]
- ARSA (100405556): arylsulfatase A isoform X1 [K01134; EC 3.1.6.8]
- ARSB (100394090): arylsulfatase B isoform X1 [K01135; EC 3.1.6.12]
- IDS (100415225): iduronate 2-sulfatase [K01136; EC 3.1.6.13]
- GNS (100400424): N-acetylglucosamine-6-sulfatase [K01137; EC 3.1.6.14]
- DNASE2 (100388793): deoxyribonuclease-2-alpha [K01158; EC 3.1.22.1]
- DNASE2B (100409153): deoxyribonuclease-2-beta isoform X1 [K01158; EC 3.1.22.1]
- NEU1 (100408501): sialidase-1 [K01186; EC 3.2.1.18]
- GLA (100409841): alpha-galactosidase A [K01189; EC 3.2.1.22]
- MANBA (100414357): beta-mannosidase isoform X1 [K01192; EC 3.2.1.25]
- GUSB (100388630): beta-glucuronidase isoform X1 [K01195; EC 3.2.1.31]
- HYAL1 (100405923): hyaluronidase-1 isoform X1 [K01197; EC 3.2.1.35]
- HYAL3 (100406523): hyaluronidase-3 isoform X1 [K01197; EC 3.2.1.35]
- HYAL2 (100407141): hyaluronidase-2 [K01197; EC 3.2.1.35]
- SPAM1 (100410718): hyaluronidase PH-20 [K01197; EC 3.2.1.35]
- HYAL4 (100411084): hyaluronidase-4 [K01197; EC 3.2.1.35]
- 100399524: lysosomal acid glucosylceramidase [K01201; EC 3.2.1.45]
- 100894943: LOW QUALITY PROTEIN: lysosomal acid glucosylceramidase [K01201; EC 3.2.1.45]
- GALC (100412515): galactocerebrosidase isoform X2 [K01202; EC 3.2.1.46]
- NAGA (100397642): alpha-N-acetylgalactosaminidase [K01204; EC 3.2.1.49]
- 100389648: alpha-N-acetylglucosaminidase [K01205; EC 3.2.1.50]
- NAGLU (108587681): LOW QUALITY PROTEIN: alpha-N-acetylglucosaminidase [K01205; EC 3.2.1.50]
- FUCA1 (100386419): tissue alpha-L-fucosidase [K01206; EC 3.2.1.51]
- FUCA2 (100406690): plasma alpha-L-fucosidase isoform X1 [K01206; EC 3.2.1.51]
- IDUA (100896352): alpha-L-iduronidase isoform X1 [K01217; EC 3.2.1.76]
- CTSC (100400437): dipeptidyl peptidase 1 isoform X1 [K01275; EC 3.4.14.1]
- TPP1 (100895900): tripeptidyl-peptidase 1 [K01279; EC 3.4.14.9]
- CTSG (100400068): cathepsin G [K01319; EC 3.4.21.20]
- CTSB (100389833): cathepsin B isoform X1 [K01363; EC 3.4.22.1]
- 100410974: LOW QUALITY PROTEIN: procathepsin L-like [K01365; EC 3.4.22.15]
- CTSL (100412536): procathepsin L isoform X2 [K01365; EC 3.4.22.15]
- CTSH (100413104): pro-cathepsin H isoform X1 [K01366; EC 3.4.22.16]
- CTSS (100409214): cathepsin S isoform X2 [K01368; EC 3.4.22.27]
- LGMN (100415145): legumain [K01369; EC 3.4.22.34]
- CTSK (100410169): cathepsin K [K01371; EC 3.4.22.38]
- CTSF (100398631): cathepsin F isoform X1 [K01373; EC 3.4.22.41]
- CTSO (100388522): cathepsin O [K01374; EC 3.4.22.42]
- CTSV (100411470): cathepsin L2 [K01375; EC 3.4.22.43]
- CTSD (100397061): cathepsin D [K01379; EC 3.4.23.5]
- CTSE (100413525): cathepsin E [K01382; EC 3.4.23.34]
- AGA (100394328): N(4)-(beta-N-acetylglucosaminyl)-L-asparaginase [K01444; EC 3.5.1.26]
- SGSH (100411890): N-sulphoglucosamine sulphohydrolase [K01565; EC 3.10.1.1]
- ATP6V1H (100408708): V-type proton ATPase subunit H isoform X1 [K02144]
- ATP6V1A (100411357): V-type proton ATPase catalytic subunit A [K02145; EC 7.1.2.2]
- ATP6V0D1 (100385552): V-type proton ATPase subunit d 1 [K02146]
- ATP6V0D2 (100400110): V-type proton ATPase subunit d 2 [K02146]
- ATP6V1B1 (100400819): V-type proton ATPase subunit B, kidney isoform isoform X1 [K02147]
- ATP6V1B2 (100405540): V-type proton ATPase subunit B, brain isoform [K02147]
- ATP6V1C1 (100395645): V-type proton ATPase subunit C 1 isoform X1 [K02148]
- ATP6V1C2 (100402895): V-type proton ATPase subunit C 2 isoform X10 [K02148]
- ATP6V1D (100399709): V-type proton ATPase subunit D isoform X4 [K02149]
- ATP6V1E2 (100396342): V-type proton ATPase subunit E 2 [K02150]
- ATP6V1E1 (100402779): V-type proton ATPase subunit E 1 [K02150]
- ATP6V1F (100397160): V-type proton ATPase subunit F [K02151]
- ATP6V1G2 (100396510): V-type proton ATPase subunit G 2 isoform X2 [K02152]
- ATP6V1G3 (100415557): V-type proton ATPase subunit G 3 isoform X1 [K02152]
- 103795015: V-type H+-transporting ATPase subunit G [K02152]
- ATP6V0E1 (100393000): V-type proton ATPase subunit e 1 [K02153]
- 100407218: V-type H+-transporting ATPase subunit e [K02153]
- TCIRG1 (100405532): V-type proton ATPase 116 kDa subunit a 3 isoform X1 [K02154]
- ATP6V0A4 (100406490): V-type proton ATPase 116 kDa subunit a 4 isoform X1 [K02154]
- ATP6V0A1 (100412131): V-type proton ATPase 116 kDa subunit a 1 isoform X5 [K02154]
- ATP6V0A2 (100896337): V-type proton ATPase 116 kDa subunit a 2 isoform X1 [K02154]
- ATP6V0C (100397181): V-type proton ATPase 16 kDa proteolipid subunit c [K02155]
- ATP6V0B (100414397): V-type proton ATPase 21 kDa proteolipid subunit c'' isoform X3 [K03661]
- ATP6AP1 (100386892): V-type proton ATPase subunit S1 isoform X1 [K03662]
- LAMTOR3 (100388524): ragulator complex protein LAMTOR3 [K04370]
- CLTA (100414577): clathrin light chain A isoform X2 [K04644]
- CLTB (100388767): clathrin light chain B isoform X2 [K04645]
- CLTC (100406582): clathrin heavy chain 1 isoform X4 [K04646]
- CLTCL1 (100407381): clathrin heavy chain 2 isoform X6 [K04646]
- MCOLN1 (100404136): mucolipin-1 isoform X1 [K04992]
- MCOLN2 (100412022): mucolipin-2 isoform X1 [K04993]
- MCOLN3 (100412379): mucolipin-3 isoform X3 [K04994]
- CLCN7 (100410012): H(+)/Cl(-) exchange transporter 7 isoform X1 [K05016]
- TLR3 (100409573): toll-like receptor 3 isoform X2 [K05401]
- TLR7 (100398462): toll-like receptor 7 [K05404]
- ABCA2 (100411477): ATP-binding cassette, subfamily A (ABC1), member 2 [K05642]
- ABCA5 (100396767): ATP-binding cassette, subfamily A (ABC1), member 5 [K05648]
- ABCB9 (100409526): ABC-type oligopeptide transporter ABCB9 isoform X1 [K05656]
- PLA2G15 (100393262): phospholipase A2 group XV isoform X1 [K06129; EC 3.1.1.5]
- CD63 (100402379): CD63 antigen [K06497]
- CD68 (100392544): CD68 antigen [K06501]
- LAMP2 (100398116): LOW QUALITY PROTEIN: lysosome-associated membrane glycoprotein 2 [K06528]
- LAMP1 (100411833): lysosome-associated membrane glycoprotein 1 isoform X1 [K06528]
- CD164 (100392406): CD164 antigen [K06546]
- LAMP3 (100410634): lysosomal-associated membrane protein 3 [K06562]
- IGF2R (100412577): insulin-like growth factor 2 receptor [K06564]
- MTOR (100406608): serine/threonine-protein kinase mTOR [K07203; EC 2.7.11.1]
- RPTOR (100413313): regulatory-associated protein of mTOR isoform X1 [K07204]
- RAB7A (100398786): ras-related protein Rab-7a [K07897; EC 3.6.5.2]
- ARL8B (100388399): ADP-ribosylation factor-like protein 8B [K07955]
- ARL8A (100402312): ADP-ribosylation factor-like protein 8A isoform X1 [K07955]
- SLC2A6 (100405314): MFS transporter, SP family, solute carrier family 2 (facilitated glucose transporter), member 6 [K08144]
- GNPTAB (100394765): N-acetylglucosamine-1-phosphotransferase subunits alpha\/beta isoform X6 [K08239; EC 2.7.8.17]
- MLST8 (100388495): target of rapamycin complex subunit LST8 [K08266]
- BLOC1S4 (100388787): biogenesis of lysosome-related organelles complex 1 subunit 4 [K08366]
- STX17 (100414087): syntaxin-17 isoform X2 [K08491]
- SNAP29 (100391276): synaptosomal-associated protein 29 [K08509]
- VAMP8 (100411702): vesicle-associated membrane protein 8 isoform X1 [K08512]
- VAMP7 (100407430): vesicle-associated membrane protein 7 isoform X2 [K08515]
- LOC100395313 (100395313): LOW QUALITY PROTEIN: napsin-A [K08565; EC 3.4.23.-]
- LOC128930552 (128930552): napsin-A [K08565; EC 3.4.23.-]
- CTSZ (100409242): cathepsin Z [K08568; EC 3.4.18.1]
- CTSW (100388606): cathepsin W isoform X1 [K08569; EC 3.4.22.-]
- TFE3 (100415467): transcription factor E3 [K09105]
- MITF (100393363): microphthalmia-associated transcription factor isoform X3 [K09455]
- GNPTG (100408569): N-acetylglucosamine-1-phosphate transferase, gamma subunit [K10087]
- M6PR (100409522): cation-dependent mannose-6-phosphate receptor [K10089]
- TWF2 (100411708): toll-like receptor 9 isoform X2 [K10161]
- TLR8 (100398832): toll-like receptor 8 [K10170]
- HGSNAT (100403479): heparan-alpha-glucosaminide N-acetyltransferase isoform X1 [K10532; EC 2.3.1.78]
- TELO2 (100386338): telomere length regulation protein TEL2 homolog isoform X2 [K11137]
- AP2A2 (100407362): AP-2 complex subunit alpha-2 isoform X1 [K11824]
- AP2A1 (100414497): AP-2 complex subunit alpha-1 isoform X1 [K11824]
- AP2B1 (100398465): AP-2 complex subunit beta isoform X3 [K11825]
- 100400602: AP-1 complex subunit beta-1-like [K11825]
- AP2M1 (100385882): AP-2 complex subunit mu [K11826]
- AP2S1 (100408626): AP-2 complex subunit sigma isoform X1 [K11827]
- SLC17A5 (100385070): MFS transporter, ACS family, solute carrier family 17 (sodium-dependent inorganic phosphate cotransporter), member 5 [K12301]
- ENTPD4 (100395619): ectonucleoside triphosphate diphosphohydrolase 4 isoform X2 [K12305; EC 3.6.1.6]
- MFSD8 (100394457): MFS transporter, DHA1 family, ceroid-lipofuscinosis neuronal protein 7 [K12307]
- GLB1 (100398909): beta-galactosidase isoform X1 [K12309; EC 3.2.1.23]
- CTBS (100410225): di-N-acetylchitobiase [K12310; EC 3.2.1.-]
- MAN2B1 (100395073): lysosomal alpha-mannosidase isoform X4 [K12311; EC 3.2.1.24]
- GAA (100411176): lysosomal alpha-glucosidase isoform X1 [K12316; EC 3.2.1.20]
- SLC11A1 (100388929): natural resistance-associated macrophage protein 1 [K12347]
- ASAH1 (100409902): acid ceramidase isoform X2 [K12348; EC 3.5.1.23]
- SMPD1 (100400920): sphingomyelin phosphodiesterase isoform X1 [K12350; EC 3.1.4.12]
- CLN6 (100400311): ceroid-lipofuscinosis neuronal protein 6 [K12359]
- CLN8 (100400321): protein CLN8 [K12360]
- HEXB (100407865): beta-hexosaminidase subunit beta [K12373; EC 3.2.1.52]
- HEXA (100414672): beta-hexosaminidase subunit alpha isoform X2 [K12373; EC 3.2.1.52]
- ARSG (100400154): arylsulfatase G [K12381; EC 3.1.6.-]
- PSAPL1 (100392400): saposin [K12382]
- PSAP (100399482): saposin [K12382]
- 100895713: saposin [K12382]
- GM2A (100411846): ganglioside GM2 activator [K12383]
- SCARB2 (100397594): lysosome membrane protein 2 [K12384]
- NPC1 (100401048): Niemann-Pick C1 protein [K12385]
- CTNS (100409361): cystinosin [K12386]
- SORT1 (100403209): sortilin [K12388]
- CLN3 (100388249): battenin [K12389]
- CLN5 (100405405): ceroid-lipofuscinosis neuronal protein 5 [K12390]
- AP1G2 (100392223): LOW QUALITY PROTEIN: AP-1 complex subunit gamma-like 2 [K12391]
- AP1G1 (100394696): AP-1 complex subunit gamma-1 [K12391]
- 100395824: LOW QUALITY PROTEIN: AP-1 complex subunit beta-1-like [K12392]
- AP1B1 (100409914): AP-1 complex subunit beta-1 isoform X3 [K12392]
- AP1M2 (100406687): AP-1 complex subunit mu-2 isoform X1 [K12393]
- 100411786: AP-1 complex subunit mu-2-like [K12393]
- AP1M1 (100414742): AP-1 complex subunit mu-1 isoform X2 [K12393]
- AP1S1 (100384920): AP-1 complex subunit sigma-1A [K12394]
- AP1S2 (100411052): AP-1 complex subunit sigma-2 [K12394]
- 103795163: AP-1 complex subunit sigma-2-like [K12394]
- AP1S3 (100385953): AP-1 complex subunit sigma-3 isoform X3 [K12395]
- AP3D1 (100407169): AP-3 complex subunit delta-1 isoform X1 [K12396]
- AP3B2 (100394963): AP-3 complex subunit beta-2 isoform X2 [K12397]
- AP3B1 (100397094): AP-3 complex subunit beta-1 isoform X1 [K12397]
- AP3M2 (100391392): AP-3 complex subunit mu-2 [K12398]
- AP3M1 (100406271): AP-3 complex subunit mu-1 isoform X1 [K12398]
- AP3S1 (100406901): AP-3 complex subunit sigma-1 isoform X2 [K12399]
- AP3S2 (103787255): AP-3 complex subunit sigma-2 isoform X2 [K12399]
- AP4E1 (100410847): AP-4 complex subunit epsilon-1 [K12400]
- AP4B1 (100410952): AP-4 complex subunit beta-1 isoform X1 [K12401]
- AP4M1 (100387193): AP-4 complex subunit mu-1 isoform X1 [K12402]
- AP4S1 (100415748): AP-4 complex subunit sigma-1 isoform X3 [K12403]
- GGA3 (100393293): ADP-ribosylation factor-binding protein GGA3 isoform X1 [K12404]
- GGA1 (100399257): ADP-ribosylation factor-binding protein GGA1 isoform X1 [K12404]
- GGA2 (100406269): ADP-ribosylation factor-binding protein GGA2 [K12404]
- CTSA (100413773): lysosomal protective protein isoform X1 [K13289; EC 3.4.16.5]
- NPC2 (100409286): Niemann-Pick C2 protein [K13443]
- SUMF1 (100410037): formylglycine-generating enzyme isoform X3 [K13444; EC 1.8.3.7]
- TPCN2 (100404812): two pore channel protein 2 isoform X2 [K14077]
- SLC36A4 (100391498): neutral amino acid uniporter 4 isoform X1 [K14209]
- SLC36A3 (100412205): proton-coupled amino acid transporter 3 isoform X2 [K14209]
- SLC36A2 (100412905): proton-coupled amino acid transporter 2 isoform X1 [K14209]
- SLC36A1 (100413262): proton-coupled amino acid transporter 1 isoform X1 [K14209]
- ACP5 (100392534): tartrate-resistant acid phosphatase type 5 isoform X1 [K14379; EC 3.1.3.2]
- ACP2 (100390060): lysosomal acid phosphatase [K14410; EC 3.1.3.2]
- SLC15A4 (100397536): solute carrier family 15 (peptide/histidine transporter), member 3/4 [K14638]
- SLC15A3 (100406637): solute carrier family 15 (peptide/histidine transporter), member 3/4 [K14638]
- SLC38A9 (100397834): neutral amino acid transporter 9 isoform X1 [K14995]
- SLC29A1 (100391073): solute carrier family 29 (equilibrative nucleoside transporter), member 1/2/3 [K15014]
- SLC29A2 (100396697): solute carrier family 29 (equilibrative nucleoside transporter), member 1/2/3 [K15014]
- SLC29A3 (100402758): solute carrier family 29 (equilibrative nucleoside transporter), member 1/2/3 [K15014]
- TFEB (100404378): transcription factor EB isoform X1 [K15590]
- AKT1S1 (100385926): proline-rich AKT1 substrate 1 [K16184]
- 100385876: ras-related GTP-binding protein A-like [K16185]
- RRAGB (100387963): ras-related GTP-binding protein B isoform X1 [K16185]
- 100389765: ras-related GTP-binding protein A-like [K16185]
- RRAGA (100404468): ras-related GTP-binding protein A [K16185]
- RRAGC (100395593): ras-related GTP-binding protein C [K16186]
- RRAGD (100399288): ras-related GTP-binding protein D isoform X1 [K16186]
- LAMTOR5 (100386780): ragulator complex protein LAMTOR5 [K16344]
- BLOC1S2 (100413839): biogenesis of lysosome-related organelles complex 1 subunit 2 isoform X1 [K16750]
- TPCN1 (100414671): two pore channel protein 1 isoform X1 [K16896]
- VPS26B (100385259): vacuolar protein sorting-associated protein 26B [K18466]
- VPS26A (100385858): vacuolar protein sorting-associated protein 26A isoform X1 [K18466]
- VPS29 (100400195): vacuolar protein sorting-associated protein 29 isoform X1 [K18467]
- VPS35 (100391918): vacuolar protein sorting-associated protein 35 isoform X2 [K18468]
- 118150182: LOW QUALITY PROTEIN: vacuolar protein sorting-associated protein 35-like [K18468]
- AP5B1 (100389215): AP-5 complex subunit beta-1 [K19022]
- AP5M1 (100414553): AP-5 complex subunit mu-1 [K19023]
- AP5S1 (100396026): AP-5 complex subunit sigma-1 [K19024]
- AP5Z1 (100895760): AP-5 complex subunit zeta-1 isoform X1 [K19025]
- SPG11 (100402743): spatacsin isoform X1 [K19026]
- ZFYVE26 (100403459): zinc finger FYVE domain-containing protein 26 [K19027]
- LITAF (100401290): lipopolysaccharide-induced tumor necrosis factor-alpha factor [K19363]
- VPS13C (100391369): intermembrane lipid transfer protein VPS13C isoform X1 [K19525]
- VPS13A (100392727): intermembrane lipid transfer protein VPS13A isoform X1 [K19525]
- SNAPIN (100389976): SNARE-associated protein Snapin isoform X1 [K20002]
- OSBPL2 (100388542): oxysterol-binding protein-related protein 2 isoform X1 [K20174]
- OSBPL1A (100403124): oxysterol-binding protein-related protein 1 isoform X2 [K20174]
- VPS11 (100414798): vacuolar protein sorting-associated protein 11 homolog isoform X2 [K20179]
- VPS16 (100386876): vacuolar protein sorting-associated protein 16 homolog isoform X1 [K20180]
- VPS18 (100411812): vacuolar protein sorting-associated protein 18 homolog [K20181]
- VPS33A (100404193): vacuolar protein sorting-associated protein 33A isoform X1 [K20182]
- VPS39 (100388456): vam6/Vps39-like protein isoform X1 [K20183]
- VPS41 (100393319): vacuolar protein sorting-associated protein 41 homolog isoform X1 [K20184]
- 100406858: biogenesis of lysosome-related organelles complex 1 subunit 1 [K20185]
- BLOC1S1 (100407338): biogenesis of lysosome-related organelles complex 1 subunit 1 [K20185]
- BLOC1S3 (100405959): biogenesis of lysosome-related organelles complex 1 subunit 3 [K20186]
- BLOC1S5 (100395062): biogenesis of lysosome-related organelles complex 1 subunit 5 isoform X3 [K20187]
- BLOC1S6 (100409884): biogenesis of lysosome-related organelles complex 1 subunit 6 isoform X2 [K20188]
- DTNBP1 (100404732): dysbindin isoform X1 [K20189]
- 100386055: ragulator complex protein LAMTOR1 [K20397]
- LAMTOR1 (118142867): ragulator complex protein LAMTOR1 [K20397]
- LAMTOR2 (100398197): ragulator complex protein LAMTOR2 [K20398]
- LAMTOR4 (100386831): ragulator complex protein LAMTOR4 isoform X1 [K20399]
- DEPTOR (100396252): DEP domain-containing mTOR-interacting protein [K20402]
- TTI1 (100388906): TELO2-interacting protein 1 homolog isoform X1 [K20403]
- OSBP (100408316): oxysterol-binding protein 1 isoform X1 [K20456]
- OSBPL6 (100393525): oxysterol-binding protein-related protein 6 isoform X1 [K20463]
- OSBPL7 (100408154): oxysterol-binding protein-related protein 7 isoform X2 [K20463]
- OSBPL3 (100414298): oxysterol-binding protein-related protein 3 isoform X2 [K20463]
- OSBPL5 (100415634): oxysterol-binding protein-related protein 5 isoform X1 [K20464]
- KXD1 (100412822): kxDL motif-containing protein 1 [K20818]
- BORCS5 (100388947): BLOC-1-related complex subunit 5 isoform X1 [K20819]
- BORCS6 (100409480): BLOC-1-related complex subunit 6 [K20820]
- BORCS7 (100402045): BLOC-1-related complex subunit 7 [K20821]
- BORCS8 (100387099): BLOC-1-related complex subunit 8 [K20822]
- FIG4 (100397975): polyphosphoinositide phosphatase isoform X1 [K22913; EC 3.1.3.-]
- PLEKHM1 (100396533): pleckstrin homology domain-containing family M member 1 isoform X1 [K23282]
- OSTM1 (100414258): osteopetrosis-associated transmembrane protein 1 [K23863]
- DMXL1 (100389008): LOW QUALITY PROTEIN: dmX-like protein 1 [K24155]
- DMXL2 (100412278): dmX-like protein 2 isoform X3 [K24155]
- ROGDI (100398158): protein rogdi [K24628]
- WDR7 (103787702): WD repeat-containing protein 7 isoform X1 [K24738]
- TMEM175 (100388304): TMEM175 potassium channel family protein [K24915]
- NCOA7 (100395797): nuclear receptor coactivator 7 isoform X1 [K25442]
- LYSET (100398390): lysosomal enzyme trafficking factor isoform X1 [K26747]
- 118143087: lysosomal enzyme trafficking factor-like [K26747]
- GPR155 (100391821): lysosomal cholesterol signaling protein [K28455]
